Formaldehyde degradation in Aspergillus eucalypticola CBS 122712

Class: One-carbon metabolism. Proteins placed by automatic annotation (unreviewed entries).

Sub-pathway: formate from formaldehyde (glutathione route)
Step 1 of 3: S-(hydroxymethyl)glutathione synthase (EC 4.4.1.22). Genes: BO83DRAFT_383537 (A0A317UJF7)
  S-(hydroxymethyl)glutathione = glutathione + formaldehyde [RHEA:22488]
